One subsystem of AGORA2 Aeromonas jandaei Riv2, a genome-scale metabolic model of Aeromonas jandaei Riv2, version 2.01: 14 reactions and 19 genes.

- D-Erythrose 4-phosphate + H2O + Phosphoenolpyruvate => 2-Dehydro-3-deoxy-D-arabino-heptonate 7-phosphate + phosphate in the cytosol. 3-deoxy-D-arabino-heptulosonate 7-phosphate synthetase (EC 4.1.2.15), encoded by (g.239699.CDS.2322 or g.239699.CDS.642 or g.239699.CDS.2820 or g.239699.CDS.1284) and unknown genes. MetaNetX MNXR1486.
- 2-Dehydro-3-deoxy-D-arabino-heptonate 7-phosphate => 3-Dehydroquinate + phosphate in the cytosol. 3-dehydroquinate synthase (EC 4.2.3.4), encoded by g.239699.CDS.2610. MetaNetX MNXR1594.
- 3-Dehydroquinate => 3-Dehydroshikimate + H2O in the cytosol. 3-dehydroquinate dehydratase, irreversible (EC 4.2.1.10), encoded by g.239699.CDS.123. MetaNetX MNXR55233.
- 3-Dehydroshikimate + H+ + NADPH <=> NADP+ + Shikimate in the cytosol. shikimate dehydrogenase (EC 1.1.1.25), encoded by g.239699.CDS.2597. MetaNetX MNXR55917.
- ATP + Shikimate => ADP + H+ + Shikimate 5-phosphate in the cytosol. shikimate kinase (EC 2.7.1.71), encoded by g.239699.CDS.2810. MetaNetX MNXR4842.
- Phosphoenolpyruvate + Shikimate 5-phosphate <=> 5-O-(1-Carboxyvinyl)-3-phosphoshikimate + phosphate in the cytosol. 3-phosphoshikimate 1-carboxyvinyltransferase (EC 2.5.1.19), encoded by g.239699.CDS.458. MetaNetX MNXR4464.
- 5-O-(1-Carboxyvinyl)-3-phosphoshikimate => chorismate + phosphate in the cytosol. chorismate synthase (EC 4.2.3.5), encoded by g.239699.CDS.450. MetaNetX MNXR1160.
- L-Arogenate + Oxaloacetate <=> L-aspartate + Prephenate in the cytosol. L-arogenate:2-oxoglutarate aminotransferase (EC 2.6.1.57), encoded by g.239699.CDS.1921 or g.239699.CDS.2729. MetaNetX MNXR8691.
- H+ + Prephenate => CO2 + H2O + keto-phenylpyruvate in the cytosol. prephenate dehydratase (EC 4.2.1.51), encoded by g.239699.CDS.674. MetaNetX MNXR4404.
- 2-Oxoglutarate + L-phenylalanine <=> L-glutamate + keto-phenylpyruvate in the cytosol. Phenylalanine Transaminase (EC 2.6.1.1, 2.6.1.42, 2.6.1.5, 2.6.1.57, 2.6.1.58, 2.6.1.9), encoded by g.239699.CDS.1921 or (unknown gene and g.239699.CDS.655) or (g.239699.CDS.2355 or g.239699.CDS.1743). Rhea 25155; KEGG R00694; MetaNetX MNXR102631.
- O2 + keto-phenylpyruvate => 2-Hydroxyphenylacetate + CO2 in the cytosol. Phenylpyruvate:Oxygen Oxidoreductase (Hydroxylating, Decarboxylating) (EC 1.13.11.27), encoded by g.239699.CDS.2018 or g.239699.CDS.2018. Rhea 31110; KEGG R01372; MetaNetX MNXR103126.
- O2 + L-phenylalanine + 5,6,7,8-tetrahydrobiopterin => 6,7-dihydrobiopterin + H2O + L-tyrosine in the cytosol. L-Phenylalanine,tetrahydrobiopterin:oxygen oxidoreductase (EC 1.14.16.1), encoded by g.239699.CDS.3664. MetaNetX MNXR83662.
- O2 + L-phenylalanine + 5,6,7,8-tetrahydrobiopterin => 4a-hydroxytetrahydrobiopterin + L-tyrosine in the cytosol. L-Phenylalanine, Tetrahydrobiopterin:Oxygen Oxidoreductase (4-Hydroxylating), encoded by g.239699.CDS.3664. Rhea 15904; KEGG R01518; MetaNetX MNXR102633.
- H+ + L-phenylalanine => CO2 + 2-phenylethanamine in the cytosol. L-Phenylalanine Carboxy-Lyase (EC 4.1.1.28, 4.1.1.53), encoded by g.239699.CDS.3663. Rhea 19720; KEGG R00699; MetaNetX MNXR102650.

Genes: g.239699.CDS.450, g.239699.CDS.2322, g.239699.CDS.642, g.239699.CDS.2820, g.239699.CDS.1284, g.239699.CDS.2610, g.239699.CDS.123, g.239699.CDS.1921, g.239699.CDS.2729, g.239699.CDS.3664, g.239699.CDS.655, g.239699.CDS.2355, g.239699.CDS.1743, g.239699.CDS.3663, g.239699.CDS.674, g.239699.CDS.2018, g.239699.CDS.458, g.239699.CDS.2597, g.239699.CDS.2810

Subsystem: Phenylalanine metabolism